# Phytohormone action > strigolactone > perception and signal transduction > signal transducer (KUF1)

Organism: Amborella trichopoda
Source: MapMan bin assignment (PLAZA 5.0)

Genes assigned to this bin (1):
- ATR0829G197

Identifier: 11.9.2.4
Parent bin: Phytohormone action > strigolactone > perception and signal transduction
